Organism: Phytopseudomonas punonensis. Proteins placed by automatic annotation (unreviewed entries).

Member: UDP-N-acetylglucosamine diphosphorylase (EC 2.7.7.23); glucosamine-1-phosphate N-acetyltransferase (EC 2.3.1.157). Genes: glmU (SAMN05216288_1951, A0A1M7APE3)
  N-acetyl-alpha-D-glucosamine 1-phosphate + UTP + H(+) = UDP-N-acetyl-alpha-D-glucosamine + diphosphate [RHEA:13509]
  alpha-D-glucosamine 1-phosphate + acetyl-CoA = N-acetyl-alpha-D-glucosamine 1-phosphate + CoA + H(+) [RHEA:13725]
Member: UDP-3-O-(3-hydroxymyristoyl)glucosamine N-acyltransferase (EC 2.3.1.191). Genes: lpxD (SAMN05216288_0864, A0A1M6X9G1)
  a UDP-3-O-[(3R)-3-hydroxyacyl]-alpha-D-glucosamine + a (3R)-hydroxyacyl-[ACP] = a UDP-2-N,3-O-bis[(3R)-3-hydroxyacyl]-alpha-D-glucosamine + holo-[ACP] + H(+) [RHEA:53836]
Member: lipid-A-disaccharide synthase (EC 2.4.1.182). Genes: lpxB (SAMN05216288_0861, A0A1M6X8Y5)
  a lipid X + a UDP-2-N,3-O-bis[(3R)-3-hydroxyacyl]-alpha-D-glucosamine = a lipid A disaccharide + UDP + H(+) [RHEA:67828]

Pathway: LPS lipid A biosynthesis (bacterial outer membrane biogenesis) in Phytopseudomonas punonensis.
